phaeogem Hapterophycus canaliculatus MALE: chitin degradation II (Vibrio)
Organism: Hapterophycus canaliculatus
3 reactions and 6 genes.

reaction | equation | compartment | EC | gene rule | PMID
3.2.1.14-RXN: (1->4)-2-acetamido-2-deoxy-beta-D-glucan glycanohydrolase | chitin + H2O => 2 a chitodextrin | cytosol | - | (H_canaliculatus_M_contigs3634_1_1) or (H_canaliculatus_M_contigs2351_1_1) or (H_canaliculatus_M_contigs9107_2_1) or (H_canaliculatus_M_contigs51154_1_1) or (H_canaliculatus_M_contigs44240_1_1) | -
RXN-12626: chitotriose β-N-acetylglucosaminidase | N,N',N''-triacetylchitotriose + H2O => N,N'-diacetylchitobiose + N-Acetyl-D-glucosamine | cytosol | - | H_canaliculatus_M_contigs8344_1_1 | -
RXN-12625: N,N'-diacetylchitobiose β-N-acetylglucosaminidase | N,N'-diacetylchitobiose + H2O => 2 N-Acetyl-D-glucosamine | cytosol | - | H_canaliculatus_M_contigs8344_1_1 | -

Genes: H_canaliculatus_M_contigs3634_1_1, H_canaliculatus_M_contigs2351_1_1, H_canaliculatus_M_contigs9107_2_1, H_canaliculatus_M_contigs51154_1_1, H_canaliculatus_M_contigs44240_1_1, H_canaliculatus_M_contigs8344_1_1